One subsystem of EMBL GEMs Chryseobacterium formosense LMG 24722, a genome-scale metabolic model of Chryseobacterium formosense LMG 24722: 3 reactions and 2 genes.
The model file names no subsystems; reactions are grouped by the subsystem or pathway that their identifiers have in BiGG, VMH, KEGG or MetaCyc, so a group may be only a fragment of its pathway.

reaction | equation | compartment | EC | gene rule | PMID
L-2,3,4,5-tetrahydrodipicolinate N2-acetyltransferase | Acetyl-CoA + H2O + 2,3,4,5-Tetrahydrodipicolinate => CoA + N-Acetyl-L-2-amino-6-oxopimelate | cytosol | 2.3.1.89 | WP_034674533.1 | -
E N-acetyl-L,L-diaminopimelate aminotransferase | L-Glutamate + N-Acetyl-L-2-amino-6-oxopimelate <=> 2-Oxoglutarate + N6-Acetyl-LL-2,6-diaminoheptanedioate | cytosol | 2.6.1.- | WP_034676939.1 | -
N-acetyl-L,L-diaminopimelate deacetylase | H2O + N6-Acetyl-LL-2,6-diaminoheptanedioate <=> LL-2,6-Diaminoheptanedioate + Acetate | cytosol | 3.5.1.47 | - | -

Genes: WP_034676939.1, WP_034674533.1

Subsystem: Lysine biosynthesis